A KEGG organism pathway
Organism: Thalassospira tepidiphila (Prokaryotes > Bacteria > Alphaproteobacteria > Thalassospira)
Derived from the reference map by orthology, which does not show that the pathway is active here.
Only part of this genome's gene assignments is listed here.

## Reaction sequence 1
1) UDP-glucose => UDP-glucuronate. UDP-glucose + H2O + 2 NAD+ <=> UDP-glucuronate + 2 NADH + 2 H+ (R00286, EC 1.1.1.22). Catalysed by UDPglucose 6-dehydrogenase: MACH01_12540.
2) UDP-glucuronate <=> UDP-D-galacturonate (R01385, EC 5.1.3.6). Catalysed by UDP-glucuronate 4-epimerase: uge (MACH01_27980).

## Further reactions
D-Glucuronolactone <=> D-Glucarate. D-Glucuronolactone + NAD+ + 2 H2O <=> D-Glucarate + NADH + H+ (R02957, EC 1.2.1.3). Catalysed by aldehyde dehydrogenase (NAD+): MACH01_08340, MACH01_16420, MACH01_32250.
2,5-Dioxopentanoate <=> 2-Oxoglutarate. 2,5-Dioxopentanoate + NADP+ + H2O <=> 2-Oxoglutarate + NADPH + H+ (R00264, EC 1.2.1.3). Catalysed by aldehyde dehydrogenase (NAD+): MACH01_08340, MACH01_16420, MACH01_32250.
L-Arabinonate <=> 2-Dehydro-3-deoxy-L-arabinonate. L-Arabinonate <=> 2-Dehydro-3-deoxy-L-arabinonate + H2O (R02522, EC 4.2.1.25). Catalysed by L-arabonate dehydrase: ilvD5 (MACH01_11640).
3-Dehydro-L-gulonate => 3-Dehydro-L-gulonate 6-phosphate. 3-Dehydro-L-gulonate + ATP <=> 3-Dehydro-L-gulonate 6-phosphate + ADP (R07127, EC 2.7.1.53). Catalysed by L-xylulokinase: lyx (MACH01_04360).

The pathway described above: Ascorbate and aldarate metabolism - Thalassospira tepidiphila
KEGG pathway ttb00053
Class: Metabolism > Carbohydrate metabolism

## Modules complete in this genome
UDP-GlcA/GalA biosynthesis, UDP-Glc => UDP-GlcA => UDP-GalA (M00999)
